L-isoleucine biosynthesis in Marinobacter pelagius

Class: Amino-acid biosynthesis. Proteins placed by automatic annotation (unreviewed entries).

Sub-pathway: 2-oxobutanoate from L-threonine
Step 1 of 1: threonine ammonia-lyase (EC 4.3.1.19). Genes: ilvA (SAMN04487961_2404, A0A1I4WZ70)
  L-threonine = 2-oxobutanoate + NH4(+) [RHEA:22108]

Sub-pathway: L-isoleucine from 2-oxobutanoate
Step 1 of 4: acetolactate synthase (EC 2.2.1.6). Genes: SAMN04487961_2723 (A0A1I4XT35), SAMN04487961_3148 (A0A1I4Z5T4), SAMN04487961_3149 (A0A1I4Z6C6)
  2 pyruvate + H(+) = (2S)-2-acetolactate + CO2 [RHEA:25249]
Step 2 of 4: ketol-acid reductoisomerase (NADP(+)) (EC 1.1.1.86); ketol-acid reductoisomerase [NAD(P)(+)] (EC 1.1.1.383). Genes: ilvC (SAMN04487961_3150, A0A1I4Z5X7)
  (2R)-2,3-dihydroxy-3-methylbutanoate + NADP(+) = (2S)-2-acetolactate + NADPH + H(+) [RHEA:22068]
  (2R,3R)-2,3-dihydroxy-3-methylpentanoate + NADP(+) = (S)-2-ethyl-2-hydroxy-3-oxobutanoate + NADPH + H(+) [RHEA:13493]
Step 3 of 4: dihydroxy-acid dehydratase (EC 4.2.1.9). Genes: ilvD (SAMN04487961_2914, A0A1I4YE20)
  (2R)-2,3-dihydroxy-3-methylbutanoate = 3-methyl-2-oxobutanoate + H2O [RHEA:24809]
  (2R,3R)-2,3-dihydroxy-3-methylpentanoate = (S)-3-methyl-2-oxopentanoate + H2O [RHEA:27694]
Step 3 of 4: dihydroxy-acid dehydratase (EC 4.2.1.9). Genes: ilvD (SAMN04487961_2259, A0A1I4WQD6)
  (2R,3R)-2,3-dihydroxy-3-methylpentanoate = (S)-3-methyl-2-oxopentanoate + H2O [RHEA:27694]
  (2R)-2,3-dihydroxy-3-methylbutanoate = 3-methyl-2-oxobutanoate + H2O [RHEA:24809]
Step 4 of 4: branched-chain-amino-acid transaminase (EC 2.6.1.42). Genes: ilvE (SAMN04487961_3054, A0A1I4YXM8)
  L-isoleucine + 2-oxoglutarate = (S)-3-methyl-2-oxopentanoate + L-glutamate [RHEA:24801]
  L-valine + 2-oxoglutarate = 3-methyl-2-oxobutanoate + L-glutamate [RHEA:24813]
  L-leucine + 2-oxoglutarate = 4-methyl-2-oxopentanoate + L-glutamate [RHEA:18321]
